Dimethylallyl diphosphate biosynthesis in Halosimplex litoreum

Class: Isoprenoid biosynthesis. Proteins placed by automatic annotation (unreviewed entries).

Other members. Genes: I7X12_00430 (A0A7T3KVA9)
